Organism: Pyramidobacter porci. Proteins placed by automatic annotation (unreviewed entries).

Sub-pathway: phenylpyruvate from prephenate
Step 1 of 1: prephenate dehydratase (EC 4.2.1.51); chorismate mutase (EC 5.4.99.5). Genes: FYJ74_11130 (A0A6L5YG10)
  prephenate + H(+) = 3-phenylpyruvate + CO2 + H2O [RHEA:21648]
  chorismate = prephenate [RHEA:13897]

Pathway: L-phenylalanine biosynthesis (amino-acid biosynthesis) in Pyramidobacter porci.
